Protoporphyrin-IX biosynthesis in Nonomuraea mesophila

Class: Porphyrin-containing compound metabolism. Proteins placed by automatic annotation (unreviewed entries).

Sub-pathway: 5-aminolevulinate from L-glutamyl-tRNA(Glu)
Step 1 of 2: glutamyl-tRNA reductase (EC 1.2.1.70). Genes: hemA (E1295_31095, A0A4R5F0E2)
  (S)-4-amino-5-oxopentanoate + tRNA(Glu) + NADP(+) = L-glutamyl-tRNA(Glu) + NADPH + H(+) [RHEA:12344]
Step 2 of 2: glutamate-1-semialdehyde 2,1-aminomutase (EC 5.4.3.8). Genes: hemL (E1295_31070, A0A4R5EZM2)
  (S)-4-amino-5-oxopentanoate = 5-aminolevulinate [RHEA:14265]

Sub-pathway: coproporphyrinogen-III from 5-aminolevulinate
Step 1 of 4: porphobilinogen synthase (EC 4.2.1.24). Genes: hemB (E1295_31080, A0A4R5F0I3)
  2 5-aminolevulinate = porphobilinogen + 2 H2O + H(+) [RHEA:24064]
Step 4 of 4: uroporphyrinogen decarboxylase (EC 4.1.1.37). Genes: hemE (E1295_16815, A0A4R5FL43)
  uroporphyrinogen III + 4 H(+) = coproporphyrinogen III + 4 CO2 [RHEA:19865]
